A KEGG organism pathway
Organism: Purpureocillium lilacinum (Eukaryotes > Fungi > Ascomycetes > Sordariomycetes)
Derived from the reference map by orthology, which does not show that the pathway is active here.

Reaction sequence 1
1) Palmitoyl-CoA => trans-Hexadec-2-enoyl-CoA. Palmitoyl-CoA + FAD <=> trans-Hexadec-2-enoyl-CoA + FADH2 (R01279, EC 1.3.8.7). Catalysed by acyl-CoA dehydrogenase: PLICBS_005886 (28884662), PLICBS_009628 (28890293).
2) trans-Hexadec-2-enoyl-CoA <=> (S)-3-Hydroxyhexadecanoyl-CoA. (S)-3-Hydroxyhexadecanoyl-CoA <=> trans-Hexadec-2-enoyl-CoA + H2O (R04738, EC 4.2.1.17). Catalysed by enoyl-CoA hydratase: PLICBS_000434 (28883619), PLICBS_002967 (28887732).
3) (S)-3-Hydroxyhexadecanoyl-CoA <=> 3-Oxopalmitoyl-CoA. (S)-3-Hydroxyhexadecanoyl-CoA + NAD+ <=> 3-Oxopalmitoyl-CoA + NADH + H+ (R04737, EC 1.1.1.35). Catalysed by 3-hydroxyacyl-CoA dehydrogenase: PLICBS_003887 (28892963), PLICBS_000073 (90642492).
4) 3-Oxopalmitoyl-CoA <=> Tetradecanoyl-CoA + Acetyl-CoA. Tetradecanoyl-CoA + Acetyl-CoA <=> CoA + 3-Oxopalmitoyl-CoA (R03991, EC 2.3.1.16). Catalysed by acetyl-CoA acyltransferase 1: PLICBS_005960 (28884747), PLICBS_007616 (28886120), PLICBS_010457 (28891475).
5) Tetradecanoyl-CoA => trans-Tetradec-2-enoyl-CoA. Tetradecanoyl-CoA + FAD <=> trans-Tetradec-2-enoyl-CoA + FADH2 (R03990, EC 1.3.8.7). Catalysed by acyl-CoA dehydrogenase: PLICBS_005886, PLICBS_009628.
6) trans-Tetradec-2-enoyl-CoA <=> (S)-3-Hydroxytetradecanoyl-CoA. (S)-3-Hydroxytetradecanoyl-CoA <=> trans-Tetradec-2-enoyl-CoA + H2O (R04740, EC 4.2.1.17). Catalysed by enoyl-CoA hydratase: PLICBS_000434, PLICBS_002967.
7) (S)-3-Hydroxytetradecanoyl-CoA <=> 3-Oxotetradecanoyl-CoA. (S)-3-Hydroxytetradecanoyl-CoA + NAD+ <=> 3-Oxotetradecanoyl-CoA + NADH (R04739, EC 1.1.1.35). Catalysed by 3-hydroxyacyl-CoA dehydrogenase: PLICBS_003887, PLICBS_000073.
8) 3-Oxotetradecanoyl-CoA <=> Lauroyl-CoA + Acetyl-CoA. Lauroyl-CoA + Acetyl-CoA <=> CoA + 3-Oxotetradecanoyl-CoA (R03858, EC 2.3.1.16). Catalysed by acetyl-CoA acyltransferase 1: PLICBS_005960, PLICBS_007616, PLICBS_010457.
9) Lauroyl-CoA => 2-trans-Dodecenoyl-CoA. Lauroyl-CoA + FAD <=> 2-trans-Dodecenoyl-CoA + FADH2 (R03857, EC 1.3.8.7). Catalysed by acyl-CoA dehydrogenase: PLICBS_005886, PLICBS_009628.
10) 2-trans-Dodecenoyl-CoA <=> (S)-3-Hydroxydodecanoyl-CoA. (S)-3-Hydroxydodecanoyl-CoA <=> 2-trans-Dodecenoyl-CoA + H2O (R04170, EC 4.2.1.17). Catalysed by enoyl-CoA hydratase: PLICBS_000434, PLICBS_002967.
11) (S)-3-Hydroxydodecanoyl-CoA <=> 3-Oxododecanoyl-CoA. (S)-3-Hydroxydodecanoyl-CoA + NAD+ <=> 3-Oxododecanoyl-CoA + NADH + H+ (R04741, EC 1.1.1.35). Catalysed by 3-hydroxyacyl-CoA dehydrogenase: PLICBS_003887, PLICBS_000073.
12) 3-Oxododecanoyl-CoA <=> Decanoyl-CoA + Acetyl-CoA. Decanoyl-CoA + Acetyl-CoA <=> CoA + 3-Oxododecanoyl-CoA (R04742, EC 2.3.1.16). Catalysed by acetyl-CoA acyltransferase 1: PLICBS_005960, PLICBS_007616, PLICBS_010457.
13) Decanoyl-CoA => trans-Dec-2-enoyl-CoA. Decanoyl-CoA + FAD <=> trans-Dec-2-enoyl-CoA + FADH2 (R04754, EC 1.3.8.7). Catalysed by acyl-CoA dehydrogenase: PLICBS_005886, PLICBS_009628.
14) trans-Dec-2-enoyl-CoA <=> (S)-Hydroxydecanoyl-CoA. (S)-Hydroxydecanoyl-CoA <=> trans-Dec-2-enoyl-CoA + H2O (R04744, EC 4.2.1.17). Catalysed by enoyl-CoA hydratase: PLICBS_000434, PLICBS_002967.
15) (S)-Hydroxydecanoyl-CoA <=> 3-Oxodecanoyl-CoA. (S)-Hydroxydecanoyl-CoA + NAD+ <=> 3-Oxodecanoyl-CoA + NADH + H+ (R04743, EC 1.1.1.35). Catalysed by 3-hydroxyacyl-CoA dehydrogenase: PLICBS_003887, PLICBS_000073.
16) 3-Oxodecanoyl-CoA <=> Octanoyl-CoA + Acetyl-CoA. Octanoyl-CoA + Acetyl-CoA <=> CoA + 3-Oxodecanoyl-CoA (R03778, EC 2.3.1.16). Catalysed by acetyl-CoA acyltransferase 1: PLICBS_005960, PLICBS_007616, PLICBS_010457.
17) Octanoyl-CoA => trans-Oct-2-enoyl-CoA. Octanoyl-CoA + FAD <=> trans-Oct-2-enoyl-CoA + FADH2 (R03777, EC 1.3.8.7). Catalysed by acyl-CoA dehydrogenase: PLICBS_005886, PLICBS_009628.
18) trans-Oct-2-enoyl-CoA <=> (S)-3-Hydroxyoctanoyl-CoA. (S)-3-Hydroxyoctanoyl-CoA <=> trans-Oct-2-enoyl-CoA + H2O (R04746, EC 4.2.1.17). Catalysed by enoyl-CoA hydratase: PLICBS_000434, PLICBS_002967.
19) (S)-3-Hydroxyoctanoyl-CoA <=> 3-Oxooctanoyl-CoA. (S)-3-Hydroxyoctanoyl-CoA + NAD+ <=> 3-Oxooctanoyl-CoA + NADH + H+ (R04745, EC 1.1.1.35). Catalysed by 3-hydroxyacyl-CoA dehydrogenase: PLICBS_003887, PLICBS_000073.
20) 3-Oxooctanoyl-CoA <=> Hexanoyl-CoA + Acetyl-CoA. Hexanoyl-CoA + Acetyl-CoA <=> CoA + 3-Oxooctanoyl-CoA (R04747, EC 2.3.1.16). Catalysed by acetyl-CoA acyltransferase 1: PLICBS_005960, PLICBS_007616, PLICBS_010457.
21) Hexanoyl-CoA => trans-Hex-2-enoyl-CoA. Hexanoyl-CoA + FAD <=> trans-Hex-2-enoyl-CoA + FADH2 (R04751, EC 1.3.8.5, 1.3.8.7). Catalysed by acyl-CoA dehydrogenase: PLICBS_005886, PLICBS_009628; short-chain 2-methylacyl-CoA dehydrogenase: PLICBS_003834 (28888665).
22) trans-Hex-2-enoyl-CoA <=> (S)-Hydroxyhexanoyl-CoA. (S)-Hydroxyhexanoyl-CoA <=> trans-Hex-2-enoyl-CoA + H2O (R04749, EC 4.2.1.17). Catalysed by enoyl-CoA hydratase: PLICBS_000434, PLICBS_002967.
23) (S)-Hydroxyhexanoyl-CoA <=> 3-Oxohexanoyl-CoA. (S)-Hydroxyhexanoyl-CoA + NAD+ <=> 3-Oxohexanoyl-CoA + NADH + H+ (R04748, EC 1.1.1.35). Catalysed by 3-hydroxyacyl-CoA dehydrogenase: PLICBS_003887, PLICBS_000073.
24) 3-Oxohexanoyl-CoA <=> Butanoyl-CoA + Acetyl-CoA. Acetyl-CoA + Butanoyl-CoA <=> CoA + 3-Oxohexanoyl-CoA (R01177, EC 2.3.1.16, 2.3.1.9). Catalysed by acetyl-CoA C-acetyltransferase: PLICBS_000864 (28883138), PLICBS_010077 (28892169); acetyl-CoA acyltransferase 1: PLICBS_005960, PLICBS_007616, PLICBS_010457.
25) Butanoyl-CoA => Crotonoyl-CoA. Butanoyl-CoA + FAD <=> FADH2 + Crotonoyl-CoA (R01175, EC 1.3.8.7). Catalysed by acyl-CoA dehydrogenase: PLICBS_005886, PLICBS_009628; short-chain 2-methylacyl-CoA dehydrogenase: PLICBS_003834.
26) Crotonoyl-CoA <=> (S)-3-Hydroxybutanoyl-CoA. (S)-3-Hydroxybutanoyl-CoA <=> Crotonoyl-CoA + H2O (R03026, EC 4.2.1.17). Catalysed by enoyl-CoA hydratase: PLICBS_000434, PLICBS_002967.
27) (S)-3-Hydroxybutanoyl-CoA <=> Acetoacetyl-CoA. (S)-3-Hydroxybutanoyl-CoA + NAD+ <=> Acetoacetyl-CoA + NADH + H+ (R01975, EC 1.1.1.35). Catalysed by 3-hydroxyacyl-CoA dehydrogenase: PLICBS_003887, PLICBS_000073.
28) Acetoacetyl-CoA <=> Acetyl-CoA. 2 Acetyl-CoA <=> CoA + Acetoacetyl-CoA (R00238, EC 2.3.1.16, 2.3.1.9). Catalysed by acetyl-CoA C-acetyltransferase: PLICBS_000864, PLICBS_010077; acetyl-CoA acyltransferase 1: PLICBS_005960, PLICBS_007616, PLICBS_010457.

Further reactions
* Hexadecanoic acid <=> Palmitoyl-CoA. ATP + Hexadecanoic acid + CoA <=> AMP + Palmitoyl-CoA + Diphosphate (R01280, EC 6.2.1.3). Catalysed by long-chain-fatty-acid---CoA ligase: PLICBS_008216 (28889339), PLICBS_010561 (28891355).
* Glutaryl-CoA => Crotonoyl-CoA. Glutaryl-CoA + FAD <=> FADH2 + Crotonoyl-CoA + CO2 (R02487, EC 1.3.8.6). Catalysed by glutaryl-CoA dehydrogenase: PLICBS_005382 (28884109).
* cis,cis-3,6-Dodecadienoyl-CoA <=> trans,cis-Lauro-2,6-dienoyl-CoA (R04756, EC 5.3.3.8). Catalysed by Delta3-Delta2-enoyl-CoA isomerase: PLICBS_000590 (28883437).
* Primary alcohol <=> Aldehyde. Primary alcohol + NAD+ <=> Aldehyde + NADH + H+ (R00623, EC 1.1.1.1). Catalysed by S-(hydroxymethyl)glutathione dehydrogenase / alcohol dehydrogenase: PLICBS_004867 (28890801); alcohol dehydrogenase, propanol-preferring: PLICBS_009275 (28888853), PLICBS_006587 (28892611), PLICBS_004125 (28893462).
* Aldehyde <=> Fatty acid. Aldehyde + NAD+ + H2O <=> Fatty acid + NADH + H+ (R00631, EC 1.2.1.3). Catalysed by aldehyde dehydrogenase (NAD+): PLICBS_002222 (28886903), PLICBS_003747 (28888572), PLICBS_008269 (28889278), PLICBS_008803 (28889773), PLICBS_004725 (28890950), PLICBS_000001 (28892485), PLICBS_007481 (90643230).
* Fatty acid => alpha-Hydroxy fatty acid. [Reduced NADPH---hemoprotein reductase] + Fatty acid + Oxygen <=> alpha-Hydroxy fatty acid + [Oxidized NADPH---hemoprotein reductase] + H2O (R04121, EC 1.14.14.1). Catalysed by cytochrome P450 / NADPH-cytochrome P450 reductase: PLICBS_001154 (28882816), PLICBS_006554 (90643132).

This pathway is Fatty acid degradation - Purpureocillium lilacinum.
KEGG pathway plj00071
Class: Metabolism > Lipid metabolism

Modules complete in this genome
* beta-Oxidation, acyl-CoA synthesis (M00086)
* beta-Oxidation (M00087)
